(R)-pantothenate biosynthesis in Fusarium coffeatum

Class: Cofactor biosynthesis. Proteins placed by automatic annotation (unreviewed entries).

Sub-pathway: (R)-pantoate from 3-methyl-2-oxobutanoate
Step 1 of 2: 3-methyl-2-oxobutanoate hydroxymethyltransferase (EC 2.1.2.11). Genes: FIESC28_01230 (A0A366S9F3)
  (6R)-5,10-methylene-5,6,7,8-tetrahydrofolate + 3-methyl-2-oxobutanoate + H2O = 2-dehydropantoate + (6S)-5,6,7,8-tetrahydrofolate [RHEA:11824]

Sub-pathway: (R)-pantothenate from (R)-pantoate and beta-alanine
Step 1 of 1: pantoate--beta-alanine ligase (AMP-forming) (EC 6.3.2.1). Genes: FIESC28_02732 (A0A366S529)
  (R)-pantoate + beta-alanine + ATP = (R)-pantothenate + AMP + diphosphate + H(+) [RHEA:10912]
